Peptidoglycan biosynthesis - Candidatus Nanopelagicus abundans
KEGG pathway nab00550
Organism: Candidatus Nanopelagicus abundans (Prokaryotes > Bacteria > Actinomycetota > Nanopelagicus)
Genes are placed on KEGG's reference pathway by orthology. The organism may not use every step.
Only part of this genome's gene assignments is listed here.
Class: Metabolism > Glycan biosynthesis and metabolism

Peptidoglycan is a macromolecule made of long aminosugar strands cross-linked by short peptides. It forms the cell wall in bacteria surrounding the cytoplasmic membrane. The glycan strands are typically comprised of repeating N-acetylglucosamine (GlcNAc) and N-acetylmuramic acid (MurNAc) disaccharides. Each MurNAc is linked to a peptide of three to five amino acid residues. Disaccharide subunits are first assembled on the cytoplasmic side of the bacterial membrane on a polyisoprenoid anchor (lipid I and II). Polymerization of disaccharide subunits by transglycosylases and cross-linking of glycan strands by transpeptidases occur on the other side of the membrane. Bacterial cell wall biosynthesis inhibitors form a major class of antibiotics.

## Genes
B1sIIB91_03515: cell division protein FtsW [K03588; EC 2.4.99.28]
